# Metabolism of xenobiotics by cytochrome P450 - Frieseomelitta varia
KEGG pathway fvi00980
Organism: Frieseomelitta varia (Eukaryotes > Animals > Insects > Hymenoptera)
Derived from the reference map by orthology, which does not show that the pathway is active here.
Class: Metabolism > Xenobiotics biodegradation and metabolism

Reactions
* (1R,2S)-Naphthalene 1,2-oxide => (1R)-Hydroxy-(2R)-glutathionyl-1,2-dihydronaphthalene. (1R,2S)-Naphthalene 1,2-oxide + Glutathione <=> (1R)-Hydroxy-(2R)-glutathionyl-1,2-dihydronaphthalene (R07002, EC 2.5.1.18). Catalysed by glutathione S-transferase: 122530992, 122532997, 122533019, gfzf (122528451); prostaglandin-H2 D-isomerase / glutathione transferase: GstS4 (122532827), GstS1 (122533914), 122533933.
* 1,2-Dihydronaphthalene-1,2-diol => Naphthalene-1,2-diol. 1,2-Dihydronaphthalene-1,2-diol + NADP+ <=> Naphthalene-1,2-diol + NADPH + H+ (R07015, EC 1.3.1.20). Catalysed by dihydrodiol dehydrogenase / D-xylose 1-dehydrogenase (NADP): 122537961.
* (1S,2R)-Naphthalene 1,2-oxide => (1R)-Glutathionyl-(2R)-hydroxy-1,2-dihydronaphthalene. (1S,2R)-Naphthalene 1,2-oxide + Glutathione <=> (1R)-Glutathionyl-(2R)-hydroxy-1,2-dihydronaphthalene (R07003, EC 2.5.1.18). Catalysed by glutathione S-transferase: 122530992, 122532997, 122533019, gfzf; prostaglandin-H2 D-isomerase / glutathione transferase: GstS4, GstS1, 122533933.
* (1S,2R)-Naphthalene 1,2-oxide => (1S)-Hydroxy-(2S)-glutathionyl-1,2-dihydronaphthalene. (1S,2R)-Naphthalene 1,2-oxide + Glutathione <=> (1S)-Hydroxy-(2S)-glutathionyl-1,2-dihydronaphthalene (R07004, EC 2.5.1.18). Catalysed by glutathione S-transferase: 122530992, 122532997, 122533019, gfzf; prostaglandin-H2 D-isomerase / glutathione transferase: GstS4, GstS1, 122533933.
* 1-Nitronaphthalene-7,8-oxide => 1-Nitro-7-hydroxy-8-glutathionyl-7,8-dihydronaphthalene. 1-Nitronaphthalene-7,8-oxide + Glutathione <=> 1-Nitro-7-hydroxy-8-glutathionyl-7,8-dihydronaphthalene (R07023, EC 2.5.1.18). Catalysed by glutathione S-transferase: 122530992, 122532997, 122533019, gfzf; prostaglandin-H2 D-isomerase / glutathione transferase: GstS4, GstS1, 122533933.
* 1-Nitronaphthalene-7,8-oxide => 1-Nitro-7-glutathionyl-8-hydroxy-7,8-dihydronaphthalene. 1-Nitronaphthalene-7,8-oxide + Glutathione <=> 1-Nitro-7-glutathionyl-8-hydroxy-7,8-dihydronaphthalene (R07024, EC 2.5.1.18). Catalysed by glutathione S-transferase: 122530992, 122532997, 122533019, gfzf; prostaglandin-H2 D-isomerase / glutathione transferase: GstS4, GstS1, 122533933.
* 1-Nitronaphthalene-5,6-oxide => 1-Nitro-5-hydroxy-6-glutathionyl-5,6-dihydronaphthalene. 1-Nitronaphthalene-5,6-oxide + Glutathione <=> 1-Nitro-5-hydroxy-6-glutathionyl-5,6-dihydronaphthalene (R07025, EC 2.5.1.18). Catalysed by glutathione S-transferase: 122530992, 122532997, 122533019, gfzf; prostaglandin-H2 D-isomerase / glutathione transferase: GstS4, GstS1, 122533933.
* 1-Nitronaphthalene-5,6-oxide => 1-Nitro-5-glutathionyl-6-hydroxy-5,6-dihydronaphthalene. 1-Nitronaphthalene-5,6-oxide + Glutathione <=> 1-Nitro-5-glutathionyl-6-hydroxy-5,6-dihydronaphthalene (R07026, EC 2.5.1.18). Catalysed by glutathione S-transferase: 122530992, 122532997, 122533019, gfzf; prostaglandin-H2 D-isomerase / glutathione transferase: GstS4, GstS1, 122533933.
* Bromobenzene-3,4-oxide => 3,4-Dihydro-3-hydroxy-4-S-glutathionyl bromobenzene. Bromobenzene-3,4-oxide + Glutathione <=> 3,4-Dihydro-3-hydroxy-4-S-glutathionyl bromobenzene (R07069, EC 2.5.1.18). Catalysed by glutathione S-transferase: 122530992, 122532997, 122533019, gfzf; prostaglandin-H2 D-isomerase / glutathione transferase: GstS4, GstS1, 122533933.
* Bromobenzene-2,3-oxide => 2,3-Dihydro-2-S-glutathionyl-3-hydroxy bromobenzene. Bromobenzene-2,3-oxide + Glutathione <=> 2,3-Dihydro-2-S-glutathionyl-3-hydroxy bromobenzene (R07070, EC 2.5.1.18). Catalysed by glutathione S-transferase: 122530992, 122532997, 122533019, gfzf; prostaglandin-H2 D-isomerase / glutathione transferase: GstS4, GstS1, 122533933.
* Benzo[a]pyrene-7,8-dihydrodiol => 7,8-Dihydro-7-hydroxy-8-S-glutathionyl-benzo[a]pyrene. Benzo[a]pyrene-7,8-dihydrodiol + Glutathione <=> 7,8-Dihydro-7-hydroxy-8-S-glutathionyl-benzo[a]pyrene + H2O (R07084, EC 2.5.1.18). Catalysed by glutathione S-transferase: 122530992, 122532997, 122533019, gfzf; prostaglandin-H2 D-isomerase / glutathione transferase: GstS4, GstS1, 122533933.
* Benzo[a]pyrene-4,5-oxide => 4,5-Dihydro-4-hydroxy-5-S-glutathionyl-benzo[a]pyrene. Benzo[a]pyrene-4,5-oxide + Glutathione <=> 4,5-Dihydro-4-hydroxy-5-S-glutathionyl-benzo[a]pyrene (R07083, EC 2.5.1.18). Catalysed by glutathione S-transferase: 122530992, 122532997, 122533019, gfzf; prostaglandin-H2 D-isomerase / glutathione transferase: GstS4, GstS1, 122533933.
* 2,2-Dichloroacetaldehyde => S-(2,2-Dichloro-1-hydroxy)ethyl glutathione. 2,2-Dichloroacetaldehyde + Glutathione <=> S-(2,2-Dichloro-1-hydroxy)ethyl glutathione (R07091, EC 2.5.1.18). Catalysed by glutathione S-transferase: 122530992, 122532997, 122533019, gfzf; prostaglandin-H2 D-isomerase / glutathione transferase: GstS4, GstS1, 122533933.
* 1,1-Dichloroethylene epoxide => 2-(S-Glutathionyl)acetyl chloride. 1,1-Dichloroethylene epoxide + Glutathione <=> 2-(S-Glutathionyl)acetyl chloride + Hydrochloric acid (R07092, EC 2.5.1.18). Catalysed by glutathione S-transferase: 122530992, 122532997, 122533019, gfzf; prostaglandin-H2 D-isomerase / glutathione transferase: GstS4, GstS1, 122533933.
* 2-(S-Glutathionyl)acetyl chloride => 2-(S-Glutathionyl)acetyl glutathione. 2-(S-Glutathionyl)acetyl chloride + Glutathione <=> 2-(S-Glutathionyl)acetyl glutathione + Hydrochloric acid (R07094, EC 2.5.1.18). Catalysed by glutathione S-transferase: 122530992, 122532997, 122533019, gfzf; prostaglandin-H2 D-isomerase / glutathione transferase: GstS4, GstS1, 122533933.
* Chloroacetyl chloride => S-(2-Chloroacetyl)glutathione. Chloroacetyl chloride + Glutathione <=> S-(2-Chloroacetyl)glutathione + Hydrochloric acid (R07093, EC 2.5.1.18). Catalysed by glutathione S-transferase: 122530992, 122532997, 122533019, gfzf; prostaglandin-H2 D-isomerase / glutathione transferase: GstS4, GstS1, 122533933.
* Chloral hydrate => Trichloroacetate. Chloral hydrate + NAD+ <=> Trichloroacetate + NADH + H+ (R07104, EC 1.2.1.5). Catalysed by aldehyde dehydrogenase (NAD(P)+): Aldh-III (122536627).
* Chloral hydrate => Trichloroethanol. Chloral hydrate + NADH + H+ <=> Trichloroethanol + NAD+ + H2O (R07105, EC 1.1.1.1). Catalysed by S-(hydroxymethyl)glutathione dehydrogenase / alcohol dehydrogenase: Fdh (122527583).
* Trichloroethanol <=> Trichloroethanol glucuronide. Trichloroethanol + UDP-glucuronate <=> Trichloroethanol glucuronide + UDP (R07106, EC 2.4.1.17). Catalysed by glucuronosyltransferase: 122529470, 122529473, 122539027, 122532967, 122532968, 122532969, 122534382, 122534712, 122531679.
* Trichloroethene => S-(1,2-Dichlorovinyl)glutathione. Trichloroethene + Glutathione <=> S-(1,2-Dichlorovinyl)glutathione + Hydrochloric acid (R07100, EC 2.5.1.18). Catalysed by glutathione S-transferase: 122530992, 122532997, 122533019, gfzf; prostaglandin-H2 D-isomerase / glutathione transferase: GstS4, GstS1, 122533933.
* 2-Bromoacetaldehyde => S-(Formylmethyl)glutathione. 2-Bromoacetaldehyde + Glutathione <=> S-(Formylmethyl)glutathione + Hydrobromic acid (R07116, EC 2.5.1.18). Catalysed by glutathione S-transferase: 122530992, 122532997, 122533019, gfzf; prostaglandin-H2 D-isomerase / glutathione transferase: GstS4, GstS1, 122533933.
* 1,2-Dibromoethane => Glutathione episulfonium ion. 1,2-Dibromoethane + Glutathione + H+ <=> Glutathione episulfonium ion + 2 Hydrobromic acid (R07113, EC 2.5.1.18). Catalysed by glutathione S-transferase: 122530992, 122532997, 122533019, gfzf; prostaglandin-H2 D-isomerase / glutathione transferase: GstS4, GstS1, 122533933.
* Aflatoxin B1-exo-8,9-epoxide => Aflatoxin B1exo-8,9-epoxide-GSH. Aflatoxin B1-exo-8,9-epoxide + Glutathione <=> Aflatoxin B1exo-8,9-epoxide-GSH (R09409, EC 2.5.1.18). Catalysed by glutathione S-transferase: 122530992, 122532997, 122533019, gfzf; prostaglandin-H2 D-isomerase / glutathione transferase: GstS4, GstS1, 122533933.
* 4-(N-Nitrosomethylamino)-1-(3-pyridyl)-1-butanone => 4-(Methylnitrosamino)-1-(3-pyridyl)-1-butanol. 4-(N-Nitrosomethylamino)-1-(3-pyridyl)-1-butanone + NADPH + H+ <=> 4-(Methylnitrosamino)-1-(3-pyridyl)-1-butanol + NADP+ (R09420, EC 1.1.1.184). Catalysed by carbonyl reductase 1: 122529859.
* Links 4-(Methylnitrosamino)-1-(3-pyridyl)-1-butanol and 4-(Methylnitrosamino)-1-(3-pyridyl)-1-butanol glucuronide. 4-(Methylnitrosamino)-1-(3-pyridyl)-1-butanol + UDP-glucuronate <=> 4-(Methylnitrosamino)-1-(3-pyridyl)-1-butanol glucuronide + UDP (R09426, EC 2.4.1.17). Catalysed by glucuronosyltransferase: 122529470, 122529473, 122539027, 122532967, 122532968, 122532969, 122534382, 122534712, 122531679.
* Links 4-(Methylnitrosamino)-1-(3-pyridyl)-1-butanol and NNAL-N-glucuronide. 4-(Methylnitrosamino)-1-(3-pyridyl)-1-butanol + UDP-glucuronate <=> NNAL-N-glucuronide + UDP (R09427, EC 2.4.1.17). Catalysed by glucuronosyltransferase: 122529470, 122529473, 122539027, 122532967, 122532968, 122532969, 122534382, 122534712, 122531679.
